Coenzyme metabolism > iron-sulfur cluster assembly machinery > plastidial SUF system
Elaeis guineensis, MapMan bin assignment (PLAZA 5.0)

Identifier: 7.11.1
Parent bin: Coenzyme metabolism > iron-sulfur cluster assembly machinery
Child terms with annotated genes: Coenzyme metabolism > iron-sulfur cluster assembly machinery > plastidial SUF system > assembly phase (11); Coenzyme metabolism > iron-sulfur cluster assembly machinery > plastidial SUF system > transfer phase (5)

Coenzyme metabolism > iron-sulfur cluster assembly machinery > plastidial SUF system > assembly phase (11):
p5.00_sc00033_p0133, p5.00_sc00435_p0002, p5.00_sc00019_p0012, p5.00_sc00007_p0121, p5.00_sc00073_p0035, p5.00_sc00003_p0186, p5.00_sc00017_p0121, p5.00_sc00103_p0123, p5.00_sc00003_p0332, p5.00_sc00068_p0023, p5.00_sc08050_p0001

Coenzyme metabolism > iron-sulfur cluster assembly machinery > plastidial SUF system > transfer phase (5):
- p5.00_sc00105_p0016
- p5.00_sc00147_p0001
- p5.00_sc00012_p0201
- p5.00_sc00042_p0107
- p5.00_sc00033_p0208
